Organism: Erigeron canadensis
Source: MapMan bin assignment (PLAZA 5.0)

Genes assigned to this bin (2):
- ECA238G3602
- ECA246G3288

MapMan bin: Cell cycle organisation > mitosis and meiosis > meiotic recombination > meiotic crossover > FIGL1-FLIP meiotic crossover regulator complex > ATPase component FIGL1
Identifier: 13.3.5.5.5.1
Parent bin: Cell cycle organisation > mitosis and meiosis > meiotic recombination > meiotic crossover > FIGL1-FLIP meiotic crossover regulator complex
